Organism: Citrus clementina
Source: MapMan bin assignment (PLAZA 5.0)

Genes assigned to this bin (1):
- LOC18055943 (protein phosphatase 2C and cyclic nucleotide-binding/kinase domain-containing protein)

MapMan bin: Protein modification > phosphorylation > bifunctional cGMP-dependent protein kinase and phosphatase (PKG)
Identifier: 18.4.23
Parent bin: Protein modification > phosphorylation
